Metabolic pathway of LDL, HDL and TG, including diseases
Organism: Equus caballus. WikiPathways WP4522.
This pathway was inferred from Homo sapiens pathway WP4522.gpml (WP4522_r137763) with a 86.0% conversion rate.
Classified as: triacylglycerol metabolic pathway; familial combined hyperlipidemia; cholesterol-ester transfer protein deficiency; lipoprotein metabolic pathway; familial combined hyperlipidemia pathway; familial lipoprotein lipase deficiency; Tangier disease; familial apolipoprotein C-II deficiency; abetalipoproteinemia; altered lipoprotein metabolic pathway; autosomal recessive hypercholesterolemia; hypobetalipoproteinemia; disease pathway

This pathway shows genetic disorders related to lipoprotein metabolism. Two plasmalipoproteins, LDL and HDL, and one plasma lipid, triglyceride (TG), play an important role in this pathway. Hydrophobic lipids and fat-soluble vitamins are normally transported to the site of their uptake by transporters called lipoproteins, and any deregulation of the plasma concentrations of these proteins can cause dyslipidemias. Disorders resulting from an enzyme deficiency are highlighted in pink. More details on the composition of the various lipoproteins in this pathway are visualised in WP3601.

This pathway was inspired by Chapter 43 of the book of Blau (ISBN 3642403360 (978-3642403361)).

Steps of the pathway (the order is not curated; it follows the arrows of the diagram):
1. APOC2 leads to Apolipoprotein C2 deficiency (dashed line)
2. Intestine leads to Chylomicron (APOC2, APOB, APOE) (catalysed by MTTP; linked disease: Abetalipoproteinemia; PMID 23475612, 8939939, 26224785, 25108285, 22236406)
3. Intestine leads to HDL3 (APOA1, APOA2)
4. Chylomicron (APOC2, APOB, APOE) is converted to Remnant (APOB, APOE) (catalysed by LPL; linked disease: Lipoprotein lipase deficiency)
5. Remnant (APOB, APOE) leads to Remnant receptor [liver]
6. HDL3 (APOA1, APOA2) is converted to HDL2 (APOA1) (catalysed by LIPG; linked disease: Hepatic lipase deficiency; Rhea 38497; PMID 23066022)
7. HDL2 (APOA1) is converted to HDL3 (APOA1, APOA2) (catalysed by LCAT; linked disease: Familial LCAT deficiency (partial); Familial LCAT deficiency (complete))
8. HDL2 (APOA1) is converted to SCARB1 [liver]
9. HDL2 (APOA1) is converted to (VLDL, APOB, APOC2, APOE)
10. SCARB1 [liver] is converted to HDL3 (APOA1, APOA2)
11. SCARB1 [liver] leads to Scavenger receptor B1 deficiency (dashed line)
12. (VLDL, APOB, APOC2, APOE) is converted to (IDL, APOB, APOE) (catalysed by LPL)
13. (IDL, APOB, APOE) is converted to (LDL, APOB) (catalysed by LIPC; linked disease: Hepatic lipase deficiency; Rhea 12046; PMID 11717312)
14. (LDL, APOB) is converted to LDLR [liver]
15. LDLR [liver] is converted to (VLDL, APOB, APOC2, APOE) (catalysed by MTTP; linked disease: Abetalipoproteinemia; PMID 23475612, 8939939, 26224785, 25108285, 22236406)
16. LDLR [liver] leads to Familial hypercholesterolemia heterozygous; Familial hypercholesterolemia homozygous (dashed line)
17. APOB leads to Hypobetalipoproteinemia (dashed line)
18. APOE leads to Dysbetalipoproteinemia (dashed line)
19. APOA1 leads to Apolipoprotein A-1 deficiency (dashed line)
20. Cholesterol [cholesterol pool] leads to ([Steroid biosynthesis (general overview)], [Classical steroidogenesis (including diseases)], [Alternative steroidogenesis (including diseases)]) (dashed line; Cholesterol is the precursor for steroid hormones.)
21. Cholesterol [cell] leads to [Vit. D pathway] (dashed line; Cholesterol is the precursor for Vitamin D.)
22. Cell is converted to HDL3 (APOA1, APOA2) (catalysed by ABCA1; linked disease: Tangier disease)
23. Cholesterol [cholesterol pool] leads to ([Oxysterols], [Bile acids]) (dashed line; Cholesterol is the precursor for Oxysterols and Bile acids.)
24. ([Oxysterols], [Bile acids]) stimulates [Nuclear hormone receptors (involved in sterol metabolism)] (Oxysterols and Bile acids are activators of nuclear hormone receptors, which are involved in sterol metabolism.)
25. APOB binds LDLR [cell] + Cholesterol pool (Cholesterol)
26. APOB leads to Familial defective apolipoprotein B (dashed line)
27. (APOB, APOC2, APOE) is converted to HDL2 (APOA1) (catalysed by CETP; linked disease: Cholesteryl ester transfer protein deficiency)
28. LDLRAP1 [liver] leads to Autosomal recessive hypercholesterolemia (dashed line)
29. LDLRAP1 [liver] stimulates LDLR [liver]
30. ANXA2 inhibits PCSK9 (PMID 24808179)
31. PCSK9 modifies APOA2 (PMID 18039658)
32. PCSK9 modifies APOE (PMID 18039658)
33. PCSK9 modifies VLDL (PMID 18039658)
34. PCSK9 binds LDLR [liver] (PMID 17215125)
35. PCSK9 leads to Autosomal dominant hypercholesterolemia; PCSK9 deficiency with low LDL (dashed line)

Also drawn, without a connecting line: Cyclic fatty acids

Gene products (15): LPL, LDLR, SCARB1, LCAT, LDLRAP1, LIPC, LIPG, ANXA2, MTTP, APOC2, ABCA1, APOB, APOE, APOA1, APOA2

Small molecules: Cholesterol (CHEBI:16113), Cyclic fatty acids (CHEBI:59238), VLDL (CHEBI:39027), IDL (CHEBI:132933), LDL (CHEBI:39026)

Linked pathways: Oxysterols; Nuclear hormone receptors (involved in sterol metabolism); Vit. D pathway; Steroid biosynthesis (general overview); Classical steroidogenesis (including diseases); Alternative steroidogenesis (including diseases); Bile acids
Diagram labels: Legend; Cholesterol is the precursor for steroid hormones.; Disease; Metabolite; Biomarker; Protein; Pathway; Conversion; Stimulation; Catalysis; Connection to disease; Endocytosis; Liver
Notes on components:
- [Oxysterols]: "Oxysterols are oxygenated derivatives of cholesterol or its sterol precursors, e.g. 7-dehydrocholesterol (7-DHC) or desmosterol" [ PubMed 27068984].
- [Oxysterols]: See https://www.wikipathways.org/index.php/Pathway:WP4346 for mouse version (Human will be created at some point).
- SCARB1: SR-B1; AKA SCARB1; Receptor for HDL, mediating selective uptake of cholesteryl ether and HDL-dependent cholesterol efflux.
- LCAT: AKA Lecithin-cholesterol acyl transferase
- LDLRAP1: AKA Low density lipoprotein receptor adapter protein 1; ARH1
- LDLRAP1: "Adapter protein (clathrin-associated sorting protein (CLASP)) required for efficient endocytosis of the LDL receptor (LDLR) in polarized cells such as hepatocytes and lymphocytes, but not in non-polarized cells (fibroblasts). May be required for LDL binding and internalization but not for receptor clustering in coated pits. May facilitate the endocytocis of LDLR and LDLR-LDL complexes from coated pits by stabilizing the interaction between the receptor and the structural components of the pits. May also be involved in the internalization of other LDLR family members." [https://www.uniprot.org/uniprot/Q5SW96]
- LIPC: HL; EC 3.1.1.3
- LIPG: HL; EC 3.1.1.3 aka LIPC
- MTTP: MTP; "Catalyzes the transport of triglyceride, cholesteryl ester, and phospholipid between phospholipid surfaces. Required for the secretion of plasma lipoproteins that contain apolipoprotein B." [https://www.uniprot.org/uniprot/P55157]
- APOC2: C-II; AKA Apolipoprotein C2; cofactor for lipoprotein lipase (LPL) enzyme.
- Remnant receptor: "The chylomicron remnant receptor accepts apoE as a ligand. Chylomicron remnants are removed from the circulation exclusively by the liver, probably because these large complexes can penetrate the unique sinusoidal vascular space. The multifunctional, α2-macroglobulin/LDL receptor-related protein (LRP) is the chylomicron remnant receptor" [https://doi.org/10.1016/B978-1-4160-6189-2.00072-X]
- APOB: "Apolipoprotein B(apo B) occurs in the plasma in 2 main isoforms, ApoB48 and ApoB100. ApoB48 is generated when a stop codon (UAA) is created by RNA editing. As a result of the RNA editing, ApoB48 and ApoB100 share a common N-terminal sequence, but ApoB48 lacks ApoB100's C-terminal LDL receptor binding region. In fact, ApoB48 is so called because it constitutes 48% of the sequence for ApoB100. ApoB 48 is a unique protein to chylomicrons from the small intestine. After most of the lipids in the chylomicron have been absorbed, ApoB48 returns to the liver as part of the chylomicron remnant, where it is endocytosed and degraded." [https://en.wikipedia.org/wiki/Apolipoprotein_B]
- APOB: Synthesized in small intestine.
- APOB: Transcript ID: ENST00000233242.4
- APOE: E; AKA APo E, a ligand for receptor mediated endocytosis.
- VLDL: Very low-density lipoprotein (VLDL) is one of the two main TG (triglyceride or triacylglycerol) carrying lipoproteins, which are spheroidal macromolecular complexes responsible for transporting lipids through plasma.
- APOB: "Apoprotein B100 (ApoB-100) is embedded in the outer phospholipid layer of LDL particles." [https://en.wikipedia.org/wiki/LDL_receptor]
- APOB: Synthesized in liver.
- APOA1: A-I; AKA Apo A-I; activator of lecithin-cholesterol acyl transferase (LCAT).
- APOA2: A-II; AKA Apolipoprotein A-II
- IDL: Itermediate-density lipoprotein (IDL), physiologically a short lived species, containd around equimolar amounts of cholesterol and Triglycerides (TG).
- LDL: Low-density lipoprotein (LDL) is one of the two main cholesterol carrying lipoproteins, which are spheroidal macromolecular complexes responsible for transporting lipids through plasma.
- MTTP: "Catalyzes the transport of triglyceride, cholesteryl ester, and phospholipid between phospholipid surfaces. Required for the secretion of plasma lipoproteins that contain apolipoprotein B." [https://www.uniprot.org/uniprot/P55157]
Literature for components:
- [Oxysterols]: PMID 27068984
- SCARB1: PMID 26965621
- LDLRAP1: PMID 15728179
- ANXA2: PMID 24808179
- PCSK9: PMID 17215125
References:
- Auwerx JH et al. (1989) Defective enzyme protein in lipoprotein lipase deficiency. Eur J Clin Invest. PMID 2511019
- Rehberg EF et al. (1996) A novel abetalipoproteinemia genotype. Identification of a missense mutation in the 97-kDa subunit of the microsomal triglyceride transfer protein that prevents complex formation with protein disulfide isomerase. J Biol Chem. PMID 8939939
- Khatun I et al. (2013) Loss of both phospholipid and triglyceride transfer activities of microsomal triglyceride transfer protein in abetalipoproteinemia. J Lipid Res. PMID 23475612
- Poirier S et al. (2008) The proprotein convertase PCSK9 induces the degradation of low density lipoprotein receptor (LDLR) and its closest family members VLDLR and ApoER2. J Biol Chem. PMID 18039658
- Horton JD et al. (2007) Molecular biology of PCSK9: its role in LDL metabolism. Trends Biochem Sci. PMID 17215125
- Glueck CJ et al. (1975) Familial hyperalphalipoproteinemia. Arch Intern Med. PMID 168823
- Assmann G et al. (1977) Isolation and characterization of an abnormal high density lipoprotein in Tangier Diesase. J Clin Invest. PMID 194920
- Kathiresan S (2008) A PCSK9 missense variant associated with a reduced risk of early-onset myocardial infarction. N Engl J Med. PMID 18499582
- Brousseau ME et al. (2004) Effects of an inhibitor of cholesteryl ester transfer protein on HDL cholesterol. N Engl J Med. PMID 15071125
- Allen JM et al. (1980) Cadiovascular complications of homozygous familial hypercholesterolaemia. Br Heart J. PMID 7426196
- Abifadel M et al. (2003) Mutations in PCSK9 cause autosomal dominant hypercholesterolemia. Nat Genet. PMID 12730697
- Di Filippo M et al. (2012) Molecular and functional analysis of two new MTTP gene mutations in an atypical case of abetalipoproteinemia. J Lipid Res. PMID 22236406
- Zanoni P et al. (2016) Rare variant in scavenger receptor BI raises HDL cholesterol and increases risk of coronary heart disease. Science. PMID 26965621
- Higgins MJ et al. (1975) A new type of familial hypercholesterolaemia. Lancet. PMID 52771
- Berger GM (1987) An incomplete form of familial lipoprotein lipase deficiency presenting with type I hyperlipoproteinemia. Am J Clin Pathol. PMID 3630977
- Assmann G et al. (1977) The lipoprotein abnormality in Tangier disease: quantitation of A apoproteins. J Clin Invest. PMID 190272
- Baggio G et al. (1986) Apolipoprotein C-II deficiency syndrome. Clinical features, lipoprotein characterization, lipase activity, and correction of hypertriglyceridemia after apolipoprotein C-II administration in two affected patients. J Clin Invest. PMID 3944267
- Albers JJ et al. (1981) Familial lecithin-cholesterol acyltransferase: identification of heterozygotes with half-normal enzyme activity and mass. Hum Genet. PMID 7327552
- Miller SA et al. (2014) Novel missense MTTP gene mutations causing abetalipoproteinemia. Biochim Biophys Acta. PMID 25108285
- Ajees AA et al. (2006) Crystal structure of human apolipoprotein A-I: insights into its protective effect against cardiovascular diseases. Proc Natl Acad Sci U S A. PMID 16452169
- Eichmann TO et al. (2012) Studies on the substrate and stereo/regioselectivity of adipose triglyceride lipase, hormone-sensitive lipase, and diacylglycerol-O-acyltransferases. J Biol Chem. PMID 23066022
- Carlson LA et al. (1985) Evidence for deficiency of high density lipoprotein lecithin: cholesterol acyltransferase activity (alpha-LCAT) in fish eye disease. Acta Med Scand. PMID 4061122
- Al-Kateb H et al. (2002) Mutation in the ARH gene and a chromosome 13q locus influence cholesterol levels in a new form of digenic-recessive familial hypercholesterolemia. Circ Res. PMID 12016260
- Frohlich J et al. (1982) Detection of heterozygotes for familial lecithin: cholesterol acyltransferase (LCAT) deficiency. Am J Hum Genet. PMID 6805319
- Mishra SK et al. (2005) Functional dissection of an AP-2 beta2 appendage-binding sequence within the autosomal recessive hypercholesterolemia protein. J Biol Chem. PMID 15728179
- Ly K et al. (2014) Annexin A2 reduces PCSK9 protein levels via a translational mechanism and interacts with the M1 and M2 domains of PCSK9. J Biol Chem. PMID 24808179
- Anchors JM et al. (1986) ApoE deficiency: markedly decreased levels of cellular ApoE mRNA. Biochem Biophys Res Commun. PMID 3004475
- Blau Nenad et al. (2014) Physician's Guide to the Diagnosis, Treatment, and Follow-Up of Inherited Metabolic Diseases 9783642403361. ISBN 9783642403361
- Innerarity TL et al. (1987) Familial defective apolipoprotein B-100: low density lipoproteins with abnormal receptor binding. Proc Natl Acad Sci U S A. PMID 3477815
- Brunzell JD et al. (1983) Plasma lipoproteins in familial combined hyperlipidemia and monogenic familial hypertriglyceridemia. J Lipid Res. PMID 6403642
- Brunham LR et al. (2011) Novel mutations in scavenger receptor BI associated with high HDL cholesterol in humans. Clin Genet. PMID 21480869
- Dewey FE et al. (2017) Genetic and Pharmacologic Inactivation of ANGPTL3 and Cardiovascular Disease. N Engl J Med. PMID 28538136
- Breckenridge WC et al. (1982) Lipoprotein abnormalities associated with a familial deficiency of hepatic lipase. Atherosclerosis. PMID 6961921
- Lee J et al. (2014) Abetalipoproteinemia and homozygous hypobetalipoproteinemia: a framework for diagnosis and management. J Inherit Metab Dis. PMID 24288038
- Walsh MT et al. (2015) Novel Abetalipoproteinemia Missense Mutation Highlights the Importance of the N-Terminal β-Barrel in Microsomal Triglyceride Transfer Protein Function. Circ Cardiovasc Genet. PMID 26224785
- Hegele RA (2009) Plasma lipoproteins: geneticinfluences and clinical implications. Nat Rev Genet. PMID 19139765
- Griffiths WJ et al. (2016) Current trends in oxysterol research. Biochem Soc Trans. PMID 27068984
- Haemmerle G et al. (2002) Hormone-sensitive lipase deficiency in mice causes diglyceride accumulation in adipose tissue, muscle, and testis. J Biol Chem. PMID 11717312